Target: TBXA2R
Organism: Homo sapiens
Evidence: text mining, prediction, high-throughput screens or automatic expansion of pathway diagrams; not curated as such by hand
Identifier: P21731
Protein name: Thromboxane A2 receptor

Text-mined or predicted regulation:
1. AR (Androgen receptor) induces transcription of TBXA2R [GEREDB; PMID 15769993, 15820970]
2. ESR2 (Estrogen receptor beta) induces transcription of TBXA2R [ExTRI, GEREDB; PMID 16199482, 17660955]
3. ESR1 (Estrogen receptor) induces transcription of TBXA2R [ExTRI; PMID 17660955]
4. EZH2 (Histone-lysine N-methyltransferase EZH2) induces transcription of TBXA2R [ExTRI; PMID 23343772]
5. SP3 (Transcription factor Sp3) induces transcription of TBXA2R [ExTRI; PMID 17805539]
6. SPI1 (Transcription factor PU.1) induces transcription of TBXA2R [ExTRI, PAZAR, DoRothEA confidence D; PMID 12466967]
7. TFAP2A (Transcription factor AP-2-alpha) induces transcription of TBXA2R [ExTRI; PMID 23343772]
8. THRB (Thyroid hormone receptor beta) induces transcription of TBXA2R [ExTRI; PMID 9162076]
9. TP63 (Tumor protein 63) induces transcription of TBXA2R [ExTRI; PMID 23343772]
10. Transcription factors without a cited paper, each regulates transcription of TBXA2R: CEBPA, CTCF, HNF4A, TFAP2C, VDR [PAZAR, DoRothEA confidence D]
11. Phosphorylation at Ser331 by PRKCD [NCI-PID; PMID 11516166, 14530262, 17466390, 9560198, 9915793]; PRKCH [NCI-PID; PMID 11516166, 14530262, 17466390, 9560198, 9915793]; PRKCH [NCI-PID; PMID 11516166, 14530262, 17466390, 9560198, 9915793]; PRKCQ [NCI-PID; PMID 11516166, 14530262, 17466390, 9560198, 9915793]; PRKCE [NCI-PID; PMID 11516166, 14530262, 17466390, 9560198, 9915793]; PRKCB [NCI-PID; PMID 11516166, 14530262, 17466390, 9560198, 9915793]; PRKCG [NCI-PID; PMID 11516166, 14530262, 17466390, 9560198, 9915793]
12. Phosphorylation at Thr337 by PRKCD [NCI-PID; PMID 11015313, 11516166, 14530262, 15100160, 16956790, 17466390, 7961988, 9054415, 9560198, 9915793]; PRKCH [NCI-PID; PMID 11015313, 11516166, 14530262, 15100160, 16956790, 17466390, 7961988, 9054415, 9560198, 9915793]; PRKCH [NCI-PID; PMID 11015313, 11516166, 14530262, 15100160, 16956790, 17466390, 7961988, 9054415, 9560198, 9915793]; PRKCQ [NCI-PID; PMID 11015313, 11516166, 14530262, 15100160, 16956790, 17466390, 7961988, 9054415, 9560198, 9915793]; PRKCE [NCI-PID; PMID 11015313, 11516166, 14530262, 15100160, 16956790, 17466390, 7961988, 9054415, 9560198, 9915793]; PRKCB [NCI-PID; PMID 11015313, 11516166, 14530262, 15100160, 16956790, 17466390, 7961988, 9054415, 9560198, 9915793]; PRKCG [NCI-PID; PMID 11015313, 11516166, 14530262, 15100160, 16956790, 17466390, 7961988, 9054415, 9560198, 9915793]; PRKG1 [NCI-PID; PMID 11516166, 14530262, 17466390, 9560198, 9915793]